Pathway: SNARE interactions in vesicular transport - Eucyclogobius newberryi (tidewater goby)
KEGG pathway eny04130
Organism: Eucyclogobius newberryi (tidewater goby) (Eukaryotes > Animals > Fishes > other Teleostei)
The steps and any description are KEGG's general ones. This genome's genes are matched to them by orthology.
Class: Genetic Information Processing > Folding, sorting and degradation

## Interactions and regulation (reference wiring, genes placed by orthology)
vamp1b group (vamp1b, vamp2, vamp3, 140361535 [VAMP2]) activates the complex of 140370375 [SNAP23] + stx1a/stx4.
vamp4 activates the complex of 140370375 [SNAP23] + stx1a/stx4.
vamp4 activates the complex of stx16 + stx6 + vti1a/vti1b.
ykt6 activates the complex of vti1a/vti1b + stx7l.
bet1l/bet1 activates the complex of sec22bb/sec22ba + gosr2 + stx5a.
sec22bb/sec22ba activates use1.

## Genes
stx1a (140378378): syntaxin 1A [K04560]
stx11b.1 (140358222): syntaxin 11 [K08487]
stx19 (140359199): syntaxin 11 [K08487]
140363683: syntaxin 11 [K08487]
stx11a (140370486): syntaxin 11 [K08487]
stx7l (140364355): syntaxin 7 [K08488]
stx16 (140365937): syntaxin 16 [K08489]
stx5a (140351680): syntaxin 5 [K08490]
stx17 (140374325): syntaxin 17 [K08491]
vti1a (140369354): vesicle transport through interaction with t-SNAREs 1 [K08493]
vti1b (140370306): vesicle transport through interaction with t-SNAREs 1 [K08493]
140360540: Golgi SNAP receptor complex member 1 [K08495]
gosr1 (140377203): Golgi SNAP receptor complex member 1 [K08495]
gosr2 (140358270): Golgi SNAP receptor complex member 2 [K08496]
stx6 (140353929): syntaxin 6 [K08498]
bet1l (140348983): blocked early in transport 1 [K08504]
bet1 (140361579): blocked early in transport 1 [K08504]
use1 (140353995): unconventional SNARE in the endoplasmic reticulum protein 1 [K08507]
140370375: synaptosomal-associated protein 23 [K08508]
snap29 (140347183): synaptosomal-associated protein 29 [K08509]
140364255: synaptosomal-associated protein 29 [K08509]
vamp1b (140374672): vesicle-associated membrane protein 1 [K08510]
vamp8 (140347418): vesicle-associated membrane protein 8 [K08512]
140367730: vesicle-associated membrane protein 8 [K08512]
vamp4 (140354022): vesicle-associated membrane protein 4 [K08513]
vamp5 (140347406): vesicle-associated membrane protein 5 [K08514]
vamp7 (140354698): vesicle-associated membrane protein 7 [K08515]
ykt6 (140347153): synaptobrevin homolog YKT6 [K08516]
sec22bb (140354292): vesicle transport protein SEC22 [K08517]
sec22ba (140356352): vesicle transport protein SEC22 [K08517]
stx4 (140369497): syntaxin 4 [K13502]
vamp2 (140360990): vesicle-associated membrane protein 2 [K13504]
140361535: vesicle-associated membrane protein 2 [K13504]
vamp3 (140375604): vesicle-associated membrane protein 3 [K13505]
